Glycine biosynthesis in Thermocrinis minervae

Class: Amino-acid biosynthesis. Proteins placed by automatic annotation (unreviewed entries).

Sub-pathway: glycine from L-serine
Step 1 of 1: glycine hydroxymethyltransferase (EC 2.1.2.1). Genes: glyA (SAMN05444391_0809, A0A1M6RY34)
  (6R)-5,10-methylene-5,6,7,8-tetrahydrofolate + glycine + H2O = (6S)-5,6,7,8-tetrahydrofolate + L-serine [RHEA:15481]
